fatty acid β-oxidation I

Organism: Yersinia pestis CO92
Source: YPES214092Cyc 21.5 (computationally predicted pathway/genome database)

Steps:
1. a 2,3,4-saturated fatty acid + coenzyme A + ATP => a 2,3,4-saturated fatty acyl CoA + diphosphate + AMP (EC 6.2.1.3; ACYLCOASYN-RXN)
   enzyme: long-chain-fatty-acid--CoA ligase, encoded by fadD (YPO2074)
2. a 2,3,4-saturated fatty acyl CoA + an oxidized electron-transfer flavoprotein + H+ => a (2E)-alkan-2-enoyl-CoA + a reduced electron-transfer flavoprotein (EC 1.3.8; ACYLCOADEHYDROG-RXN)
   enzyme: acyl-CoA dehydrogenase, encoded by fadE (YPO3244)
3. a (3Z)-alkan-3-enoyl-CoA => a (2E)-alkan-2-enoyl-CoA (EC 5.3.3.8; ENOYL-COA-DELTA-ISOM-RXN)
   enzyme: multifunctional fatty acid oxidation complex subunit alpha, encoded by fadB (YPO3766)
4. a (2E)-alkan-2-enoyl-CoA + H2O => a (3S)-3-hydroxyacyl-CoA (EC 4.2.1.17; ENOYL-COA-HYDRAT-RXN)
   enzyme: multifunctional fatty acid oxidation complex subunit alpha, encoded by fadB (YPO3766), fadJ (YPO2747)
   enzyme: enoyl-CoA hydratase, encoded by YPO1458
   follows step 2
5. a (3R)-3-hydroxyacyl-CoA => a (3S)-3-hydroxyacyl-CoA (EC 5.1.2.3; OHBUTYRYL-COA-EPIM-RXN)
   enzyme: multifunctional fatty acid oxidation complex subunit alpha, encoded by fadB (YPO3766), fadJ (YPO2747)
6. a (3S)-3-hydroxyacyl-CoA + NAD+ => a 3-oxoacyl-CoA + NADH + H+ (EC 1.1.1.35; OHACYL-COA-DEHYDROG-RXN)
   enzyme: multifunctional fatty acid oxidation complex subunit alpha, encoded by fadJ (YPO2747), fadB (YPO3766)
   follows step 4
7. a 3-oxoacyl-CoA + coenzyme A => a 2,3,4-saturated fatty acyl CoA + acetyl-CoA (EC 2.3.1.16; KETOACYLCOATHIOL-RXN)
   enzyme: 3-ketoacyl-CoA thiolase, encoded by fadI (YPO2746), fadA (YPO3767)

Genes (7): fadD, fadE, fadB, fadJ, YPO_RS08280, fadI, fadA

Identifier: FAO-PWY
Pathway class: Fatty Acids Degradation
Linked pathways: acetyl-CoA -> TCA cycle
Evidence: computational
